One subsystem of 16bestgem Nannochloropsis gaditana, a genome-scale metabolic model of Microchloropsis gaditana: 5 reactions and 13 genes.

reaction | equation | compartment | EC | gene rule | PMID
RXN-20502 | an N-arachidonoyl-phosphatidylethanolamine + H2O → anandamide + a phosphatidate + H+ | cytosol | - | Naga_101363g2 and Naga_101187g2 | -
RXN-20514 | a 1-arachidonoyl-2-acyl-sn-glycerol 3-phosphate + H2O → a 1-arachidonoyl-2-acyl-sn-glycerol + phosphate | cytosol | - | (Naga_100004g39) or (Naga_101434g2) or (Naga_100038g41) | -
diacylglycerol cholinephosphotransferase | a 1-arachidonoyl-2-acyl-sn-glycerol + CDP-choline → a 1-arachidonoyl-2-acyl-sn-glycero-3-phosphocholine + CMP + H+ | cytosol | - | (Naga_100104g4) or (Naga_100005g133) or (Naga_100056g35) or (Naga_100008g58) | -
RXN-20547 | H2O + an N-arachidonoyl-2-lysophosphatidylethanolamine → a 2-lysophosphatidate + anandamide + H+ | cytosol | - | Naga_100002g133 | -
glycerophosphoryl diester phosphodiesterase | sn-glycero-3-phospho-N-(arachidonoyl)ethanolamine + H2O → anandamide + sn-glycerol 3-phosphate + H+ | cytosol | - | (Naga_100019g73) or (Naga_100131g11) or (Naga_100131g11 and Naga_100019g73) or (Naga_100002g11) | -

Genes: Naga_101363g2, Naga_101187g2, Naga_100104g4, Naga_100005g133, Naga_100056g35, Naga_100008g58, Naga_100004g39, Naga_101434g2, Naga_100038g41, Naga_100002g133, Naga_100019g73, Naga_100131g11, Naga_100002g11

Subsystem: anandamide biosynthesis I